Organism: Rattus rattus
Source: Rat Genome Database Pathway Ontology annotations
Evidence codes: ISO sequence orthology

Genes annotated directly (3):
- Agt (angiotensinogen): ISO from SMPDB
- Agtr1 (angiotensin II receptor type 1): ISO from SMPDB
- Ren (renin): ISO from SMPDB

Pathway: trandolapril pharmacodynamics pathway
The pathway of trandolapril-target interaction and of the biochemical or physiological responses to drug. The drug is an ACE inhibitor used for the treatment of hypertension and also for other cardiovascular and kidney diseases. Genetic variations can cause differences in the response of the organism to the drug.
Identifier: PW:0001727
Parent terms: is a ACE inhibitor pharmacodynamics pathway; is a trandolapril drug pathway
